Pathway: RNA polymerase - Congregibacter brevis
KEGG pathway cbrv03020
Organism: Congregibacter brevis (Prokaryotes > Bacteria > other Gammaproteobacteria > Congregibacter)
The steps and any description are KEGG's general ones. This genome's genes are matched to them by orthology.
Only part of this genome's gene assignments is listed here.
Class: Genetic Information Processing > Transcription

[Genes]
  rpoA (R0137_15845): DNA-directed RNA polymerase subunit alpha [K03040; EC 2.7.7.6]
  rpoB (R0137_16020): DNA-directed RNA polymerase subunit beta [K03043; EC 2.7.7.6]
  rpoC (R0137_16015): DNA-directed RNA polymerase subunit beta' [K03046; EC 2.7.7.6]
  rpoZ (R0137_02695): DNA-directed RNA polymerase subunit omega [K03060; EC 2.7.7.6]
